Organism: Hassallia byssoidea VB512170. Proteins placed by automatic annotation (unreviewed entries).

Sub-pathway: S-adenosyl-L-methionine from L-methionine
Step 1 of 1: methionine adenosyltransferase (EC 2.5.1.6). Genes: metK (PI95_027660, A0A846HHX4)
  L-methionine + ATP + H2O = S-adenosyl-L-methionine + phosphate + diphosphate [RHEA:21080]

Pathway: S-adenosyl-L-methionine biosynthesis (amino-acid biosynthesis) in Hassallia byssoidea VB512170.
